MapMan bin: Solute transport > carrier-mediated transport > CDF superfamily > CaCA family > magnesium cation:proton antiporter (MHX)
Species: Helianthus annuus
Database: MapMan bin assignment (PLAZA 5.0)
Identifier: 24.2.9.1.3
Parent bin: Solute transport > carrier-mediated transport > CDF superfamily > CaCA family

Genes assigned to this bin (1):
- HanXRQChr13g0413001
